Organism: Vibrio superstes NBRC 103154. Proteins placed by automatic annotation (unreviewed entries).

Sub-pathway: L-lysine from L-alpha-aminoadipate (fungal route)
Step 3 of 3: saccharopine dehydrogenase (NAD(+), L-lysine-forming) (EC 1.5.1.7). Genes: sdh (VSU01S_18370, A0A511QSR5)
  L-saccharopine + NAD(+) + H2O = L-lysine + 2-oxoglutarate + NADH + H(+) [RHEA:12440]

Pathway: L-lysine biosynthesis via AAA pathway (amino-acid biosynthesis) in Vibrio superstes NBRC 103154.
